# Protein translocation > nucleus > nucleocytoplasmic transport > Ran-activating protein (Ran-GAP)

Organism: Oropetium thomaeum
Source: MapMan bin assignment (PLAZA 5.0)

Genes assigned to this bin (1):
- Ot_Chr9_g13720

Identifier: 23.5.1.4
Parent bin: Protein translocation > nucleus > nucleocytoplasmic transport
